# Cell cycle organisation > germline development > male germ cell division > regulatory factor (DAZ)

Organism: Actinidia chinensis
Source: MapMan bin assignment (PLAZA 5.0)

Genes assigned to this bin (3):
- Actinidia10593
- Actinidia30352
- Actinidia20568

Identifier: 13.7.1.2
Parent bin: Cell cycle organisation > germline development > male germ cell division
